GMP biosynthesis via salvage pathway in Rhizobium rosettiformans

Class: Purine metabolism. Proteins placed by automatic annotation (unreviewed entries).

Sub-pathway: GMP from guanine
Step 1 of 1: hypoxanthine phosphoribosyltransferase (EC 2.4.2.8); xanthine phosphoribosyltransferase (EC 2.4.2.22). Genes: gpt (HNR26_004223, A0A7W8MER5)
  IMP + diphosphate = hypoxanthine + 5-phospho-alpha-D-ribose 1-diphosphate [RHEA:17973]
  GMP + diphosphate = guanine + 5-phospho-alpha-D-ribose 1-diphosphate [RHEA:25424]
  XMP + diphosphate = xanthine + 5-phospho-alpha-D-ribose 1-diphosphate [RHEA:10800]
